# Protein export - Salinivirga cyanobacteriivorans
KEGG pathway blq03060
Organism: Salinivirga cyanobacteriivorans (Prokaryotes > Bacteria > Bacteroidota > Salinivirga)
Genes are placed on KEGG's reference pathway by orthology. The organism may not use every step.
Class: Genetic Information Processing > Folding, sorting and degradation

Genes:
L21SP5_03062: preprotein translocase subunit SecY [K03076]
L21SP5_02035: preprotein translocase subunit SecG [K03075]
L21SP5_01435: bifunctional preprotein translocase subunit SecD/SecF [K12257]
L21SP5_03878: preprotein translocase subunit YajC [K03210]
yidC (L21SP5_01121): Oxa1Ec [K03217]
L21SP5_03943: preprotein translocase subunit SecA [K03070; EC 7.4.2.8]
ffh (L21SP5_01155): Signal recognition particle protein [K03106; EC 3.6.5.4]
L21SP5_01334: Bacteria small SRP [K01983]
ftsY (L21SP5_03948): Signal recognition particle receptor FtsY [K03110]
tatAy (L21SP5_03580): Sec-independent protein translocase protein TatAy [K03116]
tatC2 (L21SP5_03581): Sec-independent protein translocase protein TatCy [K03118]
lepB (L21SP5_03489): Signal peptidase I [K03100; EC 3.4.21.89]
L21SP5_03490: signal peptidase I [K03100; EC 3.4.21.89]
sipP (L21SP5_01713): Signal peptidase I P [K03100; EC 3.4.21.89]
lspA (L21SP5_01727): Lipoprotein signal peptidase [K03101; EC 3.4.23.36]
